# Peroxisome - Fontisphaera persica
KEGG pathway fpes04146
Organism: Fontisphaera persica (Prokaryotes > Bacteria > Verrucomicrobiota > Fontisphaera)
Projected from a reference pathway through KEGG orthologs, so not all of it need apply to this organism.
Class: Cellular Processes > Transport and catabolism

Peroxisomes are essential organelles that play a key role in redox signalling and lipid homeostasis. They contribute to many crucial metabolic processes such as fatty acid oxidation, biosynthesis of ether lipids and free radical detoxification. The biogenesis of peroxisomes starts with the early peroxins PEX3, PEX16 and PEX19 and proceeds via several steps. The import of membrane proteins into peroxisomes needs PEX19 for recognition, targeting and insertion via docking at PEX3. Matrix proteins in the cytosol are recognized by peroxisomal targeting signals (PTS) and transported to the docking complex at the peroxisomal membrane. Peroxisomes' deficiencies lead to severe and often fatal inherited peroxisomal disorders (PD). PDs are usually classified in two groups. The first group is disorders of peroxisome biogenesis which include Zellweger syndrome, and the second group is single peroxisomal enzyme deficiencies.

[Genes]
* NXS98_01645: long-chain fatty acid--CoA ligase [K01897; EC 6.2.1.3]
* NXS98_13225: AMP-binding protein [K01897; EC 6.2.1.3]
* icd (NXS98_06525): isocitrate dehydrogenase (NADP(+)) [K00031; EC 1.1.1.42]
* NXS98_10330: Fe-Mn family superoxide dismutase [K04564; EC 1.15.1.1]
* NXS98_12305: superoxide dismutase [K04564; EC 1.15.1.1]
